Organism: Olea europaea

Inferred computationally, by protein orthology, from the curated rice pathway; names of forms and residue numbers follow that pathway's proteins.

Steps in order:

Reaction 1: Adenosylmethionine decarboxylase
Equation: AdoMet -> CO2 + dc-AdoMet
Takes place in: cytosol
Catalyst: Homologues of adenosinemethionine decarboxylase (LOC_Os04g42090), adenosylmethionine decarboxylase activity (EC 4.1.1.50)
Where:
  AdoMet = S-adenosyl-L-methionine zwitterion
  dc-AdoMet = S-adenosylmethioninaminium
  Homologues of adenosinemethionine decarboxylase (LOC_Os04g42090) = any of OE9A023521, OE9A086598
Next: step 2
Leads on, in another pathway, to: Spermidine synthase

Reaction 2: Spermine synthase
Equation: dc-AdoMet + SPM -> 5'-methylthioadenosine + SPN
Takes place in: cytosol
Catalyst: Homologues of spermidine synthase (LOC_OS06G33710.1), spermine synthase activity (EC 2.5.1.22)
Where:
  SPM = spermidine(3+)
  5'-methylthioadenosine = 5'-S-methyl-5'-thioadenosine
  SPN = spermine(4+)
  Homologues of spermidine synthase (LOC_OS06G33710.1) = any of OE9A096781, OE9A025379, OE9A006938

Genes (5): OE9A006938, OE9A023521, OE9A025379, OE9A086598, OE9A096781

Name of the pathway: Spermine biosynthesis
Plant Reactome R-OEU-1119317; GO: spermine biosynthetic process (GO:0006597)

Part of: Amine and polyamine biosynthesis